One subsystem of Path2Models BMID000000142062, a genome-scale metabolic model of Xanthomonas axonopodis Xac29-1: 16 reactions and 14 genes.
The model assigns no subsystems; reactions are grouped by the KEGG pathway of their KEGG reaction, so a group may be only a fragment of its pathway. Arrows are two-way because the pipeline did not curate directions.

- CoA + acetoacetyl-CoA(4-) ⇌ 2 acetyl-CoA(4-) in the intracellular. Acetyl-CoA:acetyl-CoA C-acetyltransferase (EC 2.3.1.16, 2.3.1.9), encoded by XAC29_01100 or XAC29_06800.
- CoA + 3-oxopropanoate + NAD(+) ⇌ NADH(2-) + CO(2) + acetyl-CoA(4-) in the intracellular. 3-Oxopropanoate:NAD+ oxidoreductase (decarboxylating, CoA-acetylating) (EC 1.2.1.-, 1.2.1.18, 1.2.1.27), encoded by XAC29_06615.
- CO(2) + acetyl-CoA(4-) + NADPH ⇌ CoA + 3-oxopropanoate + NADP(+) in the intracellular. 3-Oxopropanoate:NADP+ oxidoreductase (decarboxylating, CoA-acetylating) (EC 1.2.1.-, 1.2.1.18), encoded by XAC29_06615.
- 3-oxopropanoate + L-alanine zwitterion ⇌ beta-alanine zwitterion + pyruvate in the intracellular. L-Alanine:3-oxopropanoate aminotransferase (EC 2.6.1.18), encoded by XAC29_12635.
- 3-oxopropanoate + L-glutamate ⇌ beta-alanine zwitterion + 2-oxoglutarate in the intracellular. beta-alanine:2-oxoglutarate aminotransferase (EC 2.6.1.19, 2.6.1.55), encoded by XAC29_12635.
- pyruvate + succinate(2-) ⇌ (2S,3R)-3-hydroxybutane-1,2,3-tricarboxylate in the intracellular. (2S,3R)-3-hydroxybutane-1,2,3-tricarboxylate pyruvate-lyase (succinate-forming) (EC 4.1.3.30), encoded by XAC29_05710.
- (2S,3R)-3-hydroxybutane-1,2,3-tricarboxylate ⇌ (Z)-but-2-ene-1,2,3-tricarboxylate + H2O in the intracellular. (2S,3R)-3-Hydroxybutane-1,2,3-tricarboxylate hydro-lyase (EC 4.2.1.99), encoded by XAC29_09515.
- H(+) + malonyl-CoA(5-) + NADPH ⇌ CoA + 3-oxopropanoate + NADP(+) in the intracellular. 3-oxopropanoate:NADP+ oxidoreductase (CoA-malonylating) (EC 1.2.1.-, 1.2.1.18, 1.2.1.75), encoded by XAC29_06615.
- H(+) + malonyl-CoA(5-) + ADP + phosphate ⇌ acetyl-CoA(4-) + ATP + bicarbonate in the intracellular. Acetyl-CoA:carbon-dioxide ligase (ADP-forming) (EC 6.4.1.2), encoded by XAC29_02695 or XAC29_02705 or XAC29_07095 or XAC29_13840.
- CoA + NAD(+) + (S)-methylmalonate semialdehyde ⇌ NADH(2-) + CO(2) + propionyl-CoA(4-) in the intracellular. (S)-Methylmalonate semialdehyde:NAD+ oxidoreductase (CoA-propanoylating) (EC 1.2.1.27), encoded by XAC29_06615.
- H(+) + NADH(2-) + (R)-methylmalonyl-CoA(5-) ⇌ CoA + NAD(+) + (S)-methylmalonate semialdehyde in the intracellular. 3-Oxopropanoate:NAD+ oxidoreductase (decarboxylating, CoA-acetylating) (EC 1.2.1.18), encoded by XAC29_06615.
- H(+) + AMP + propionyl-CoA(4-) ⇌ CoA + propanoyl-AMP(1-) in the intracellular. Propionyladenylate:CoA propionyltransferase (EC 6.2.1.1, 6.2.1.17), encoded by XAC29_21040.
- H(+) + ATP + propionate ⇌ diphosphate(3-) + propanoyl-AMP(1-) in the intracellular. ATP:propanoate adenylyltransferase (EC 2.8.3.1, 6.2.1.1, 6.2.1.17), encoded by XAC29_21040.
- H2O + acryloyl-CoA(4-) ⇌ 3-hydroxypropanoyl-CoA(4-) in the intracellular. 3-Hydroxypropionyl-CoA hydro-lyase (EC 4.2.1.116, 4.2.1.17), encoded by XAC29_06645.
- ADP + phosphate + succinyl-CoA(5-) ⇌ CoA + succinate(2-) + ATP in the intracellular. Succinate:CoA ligase (ADP-forming) (EC 6.2.1.4, 6.2.1.5), encoded by XAC29_16480 or XAC29_16485.
- H(+) + CoA + succinate(2-) + GTP ⇌ GDP(2-) + phosphate + succinyl-CoA(5-) in the intracellular. Succinate:CoA ligase (GDP-forming) (EC 6.2.1.4), encoded by XAC29_16480 or XAC29_16485.

Subsystem: Propanoate metabolism